A KEGG organism pathway
Organism: Janthinobacterium lividum (Prokaryotes > Bacteria > Betaproteobacteria > Janthinobacterium)
Genes are placed on KEGG's reference pathway by orthology. The organism may not use every step.

## Reaction sequence 1 (genes listed for only part of it)
1. D-Galactose <=> alpha-D-Galactose (R10619, EC 5.1.3.3). Catalysed by aldose 1-epimerase: G3257_01675, G3257_02135, G3257_18910.
2. alpha-D-Galactose => alpha-D-Galactose 1-phosphate. Reaction R01092. No gene is listed for this step.
3. alpha-D-Galactose 1-phosphate + UDP-glucose <=> UDP-alpha-D-galactose + D-Glucose 1-phosphate. Reaction R00955. No gene is listed for this step.
4. UDP-alpha-D-galactose <=> UDP-glucose. UDP-glucose <=> UDP-alpha-D-galactose (R00291, EC 5.1.3.2). Catalysed by UDP-glucose 4-epimerase: galE (G3257_27280).

## Further reactions
  2-Dehydro-3-deoxy-D-galactonate => 2-Dehydro-3-deoxy-6-phospho-D-galactonate. ATP + 2-Dehydro-3-deoxy-D-galactonate <=> ADP + 2-Dehydro-3-deoxy-6-phospho-D-galactonate (R03387, EC 2.7.1.58). Catalysed by 2-dehydro-3-deoxygalactonokinase: G3257_01680.
  D-Tagatose 6-phosphate <=> D-Tagatose 1,6-bisphosphate. D-Tagatose 6-phosphate + ATP <=> D-Tagatose 1,6-bisphosphate + ADP (R03236, EC 2.7.1.11). Catalysed by ATP-dependent phosphofructokinase / diphosphate-dependent phosphofructokinase: G3257_27000.
  D-Tagatose 1,6-bisphosphate <=> Glycerone phosphate + D-Glyceraldehyde 3-phosphate (R01069, EC 4.1.2.40). Catalysed by D-tagatose-1,6-bisphosphate aldolase subunit GatZ/KbaZ: G3257_14685.
  alpha-D-Glucose <=> alpha-D-Glucose 6-phosphate. ATP + alpha-D-Glucose <=> ADP + alpha-D-Glucose 6-phosphate (R01786, EC 2.7.1.2). Catalysed by glucokinase: G3257_06730, G3257_12855.
  Sucrose => D-Glucose + D-Fructose. Sucrose + H2O <=> D-Fructose + D-Glucose (R00801, EC 3.2.1.10, 3.2.1.20). Catalysed by oligo-1,6-glucosidase: G3257_17790; alpha-glucosidase: G3257_11910, G3257_14700.
  D-Glucose 1-phosphate <=> UDP-glucose. UTP + D-Glucose 1-phosphate <=> Diphosphate + UDP-glucose (R00289, EC 2.7.7.9). Catalysed by UTP--glucose-1-phosphate uridylyltransferase: galU (G3257_13655).
  D-Glucose 1-phosphate <=> alpha-D-Glucose 6-phosphate (R00959, EC 5.4.2.2). Catalysed by phosphoglucomutase: G3257_24370; phosphomannomutase / phosphoglucomutase: G3257_25575.
  D-Galactosamine 6-phosphate => D-Tagatose 6-phosphate. D-Galactosamine 6-phosphate + H2O <=> D-Tagatose 6-phosphate + Ammonia (R08365, EC 3.5.99.-). Catalysed by D-galactosamine 6-phosphate deaminase/isomerase: G3257_14695.

The pathway described above: Galactose metabolism - Janthinobacterium lividum
KEGG pathway jlv00052
Class: Metabolism > Carbohydrate metabolism
